Folate biosynthesis in Barrientosiimonas endolithica NBRC 110608

Genome GCF_030296655.1 (Actinomycetota); 7 of 9 orthologous groups present.

- FolE, GTP cyclohydrolase I (COG0302; EC 3.5.4.16): QUE40_RS01445 (WP_289232105.1, 192 aa)
  GTP + H2O = 7,8-dihydroneopterin 3'-triphosphate + formate + H(+)
- NIF3, GTP cyclohydrolase II (COG0327; EC 3.5.4.16): QUE40_RS09915 (WP_289230849.1, 293 aa)
  GTP + H2O = 7,8-dihydroneopterin 3'-triphosphate + formate + H(+)
- FolB, Dihydroneopterin aldolase (COG1539; EC 4.1.2.25): QUE40_RS01455 (WP_289232106.1, 295 aa)
  7,8-dihydroneopterin = 6-hydroxymethyl-7,8-dihydropterin + glycolaldehyde
- FolK, 7,8-dihydro-6-hydroxymethylpterin-pyrophosphokinase (COG0801; EC 2.7.6.3): QUE40_RS01455 (WP_289232106.1, 295 aa)
  6-hydroxymethyl-7,8-dihydropterin + ATP = (7,8-dihydropterin-6-yl)methyl diphosphate + AMP + H(+)
- FolP, Dihydropteroate synthase (COG0294; EC 2.5.1.15): QUE40_RS01450 (WP_289232982.1, 282 aa), QUE40_RS10870 (WP_289233068.1, 299 aa)
  (7,8-dihydropterin-6-yl)methyl diphosphate + 4-aminobenzoate = 7,8-dihydropteroate + diphosphate
- FolC, Folylpolyglutamate synthase/Dihydrofolate synthase (COG0285; EC 6.3.2.12;EC 6.3.2.17): QUE40_RS05260 (WP_289232509.1, 446 aa)
  7,8-dihydropteroate + L-glutamate + ATP = 7,8-dihydrofolate + ADP + phosphate + H(+); (6S)-5,6,7,8-tetrahydrofolyl-(gamma-L-Glu)(n) + L-glutamate + ATP = (6S)-5,6,7,8-tetrahydrofolyl-(gamma-L-Glu)(n+1) + ADP + phosphate + H(+)
- FolA, Dihydrofolate reductase (COG0262; EC 1.5.1.3): QUE40_RS05490 (WP_289233018.1, 306 aa), QUE40_RS10790 (WP_142005642.1, 215 aa)
  (6S)-5,6,7,8-tetrahydrofolate + NADP(+) = 7,8-dihydrofolate + NADPH + H(+)
Not found in this genome: FolE2 (COG1469), PhoA (COG1785)
